Plant-pathogen interaction - Pyrus x bretschneideri (Chinese white pear)
KEGG pathway pxb04626
Organism: Pyrus x bretschneideri (Chinese white pear) (Eukaryotes > Plants > Eudicots > Rose family)
Genes are placed on KEGG's reference pathway by orthology. The organism may not use every step.
Class: Organismal Systems > Environmental adaptation

Plants lack animal-like adaptive immunity mechanisms, and therefore have evolved a specific system with multiple layers against invading pathogens. The primary response includes the perception of pathogens by cell-surface pattern-recognition receptors (PRRs) and is referred to as PAMP-triggered immunity (PTI). Activation of FLS2 and EFR triggers MAPK signaling pathway that activates defense genes for antimictobial compounds. The increase in the cytosolic Ca2+ concentration is also a regulator for production of reactive oxygen species and localized programmed cell death/hypersensitive response. The secondary response is called effector-triggered immunity (ETI). Pathogens can acquire the ability to suppress PTI by directly injecting effector proteins into the plant cell through secretion systems. In addition, pathogens can manipulate plant hormone signaling pathways to evade host immune responses using coronatine toxin. Some plants possess specific intracellular surveillance proteins (R proteins) to monitor the presence of pathogen virulence proteins. This ETI occurs with localized programmed cell death to arrest pathogen growth, resulting in cultivar-specific disease resistance.

Interactions and regulation (reference wiring, genes placed by orthology):
* Calcium cation activates 103931383 [CALM] group (103931383 [CALM], 103936833 [CALM], 103937176 [CALM], 103942054 [CALM], 103946890 [CALM], 103950535 [CALM], 103950948 [CALM], 103951055 [CALM], 103956977 [CALM], 103958806 [CALM], 103960085 [CALM], 103961295 [CALM], 103964989 [CALM], 103938406 [CML], 103939317 [CML], 103945205 [CML], 103946765 [CML], 103946844 [CML], 103950024 [CML], 103950581 [CML], 103953212 [CML], 103956720 [CML], 103961016 [CML], 103964491 [CML], 103964757 [CML], 103967579 [CML], 103967915 [CML], 108865550 [CML], 108868216 [CML]), 103926704 [CPK] group (103926704 [CPK], 103927303 [CPK], 103927423 [CPK], 103929283 [CPK], 103930546 [CPK], 103930547 [CPK], 103931473 [CPK], 103931474 [CPK], 103932874 [CPK], 103933532 [CPK], 103933603 [CPK], 103935398 [CPK], 103936345 [CPK], 103937716 [CPK], 103939094 [CPK], 103940184 [CPK], 103941416 [CPK], 103941973 [CPK], 103947026 [CPK], 103947888 [CPK], 103948173 [CPK], 103948592 [CPK], 103948598 [CPK], 103948732 [CPK], 103951220 [CPK], 103951366 [CPK], 103951600 [CPK], 103952709 [CPK], 103952722 [CPK], 103953483 [CPK], 103955909 [CPK], 103956377 [CPK], 103956501 [CPK], 103956521 [CPK], 103958213 [CPK], 103958770 [CPK], 103959079 [CPK], 103960481 [CPK], 103963078 [CPK], 103963086 [CPK], 103963810 [CPK], 103964115 [CPK], 103964258 [CPK], 103966323 [CPK], 103967816 [CPK], 103968031 [CPK]) and 103940511 [RBOH]/103950760 [RBOH].
* Calcium cation indirectly activates 103936959 [MPK4] group (103936959 [MPK4], 103953390 [MPK4], 103956298 [MPK4], 103956304 [MPK4]) and 103943786 [MPK3] group (103943786 [MPK3], 103948905 [MPK3], 103949028 [MPK6], 103956020 [MPK6]).
* 103926704 [CPK] group activates 103940511 [RBOH]/103950760 [RBOH] by phosphorylation.
* 103931383 [CALM] group activates 103959816 [NOA1]/103961947 [NOA1].
* 103936959 [MPK4] group indirectly activates 103934216 [WRKY33]/103958932 [WRKY33]/103962153 [WRKY33].
* 103943786 [MPK3] group indirectly activates 103953377 [WRKY29].
* 103956703 [MEKK1]/103956986 [MEKK1] indirectly activates 103936959 [MPK4] group.
* 103956703 [MEKK1]/103956986 [MEKK1] activates 103943916 [MAP2K1] and 103926835 [MKK4_5]/103931740 [MKK4_5] by phosphorylation.
* 103926835 [MKK4_5]/103931740 [MKK4_5] activates 103943786 [MPK3] group by phosphorylation.
* 103943916 [MAP2K1] activates 103936959 [MPK4] group by phosphorylation.
* 103943916 [MAP2K1] indirectly activates 103943786 [MPK3] group.
* 103936857 [RPM1] indirectly activates the complex of 103927703 [HSP90B] group (103927703 [HSP90B], 103946600 [HSP90B], 103955091 [HSP90B], 103952262 [HSP90A], 103956927 [HSP90A], 103958215 [HSP90A], 103964327 [HSP90A], 103966141 [HSP90A], 103966169 [HSP90A]) + 103964341 [SUGT1]/103966153 [SUGT1] + 103941246 [RAR1].
* 103946660 [RPS2] indirectly activates the complex of 103927703 [HSP90B] group + 103964341 [SUGT1]/103966153 [SUGT1] + 103941246 [RAR1].

Genes:
* 103927433: glycerol kinase-like [K00864; EC 2.7.1.30]
* 103928923: glycerol kinase-like [K00864; EC 2.7.1.30]
* 103930852: glycerol kinase-like [K00864; EC 2.7.1.30]
* 103928316: probable cysteine protease RD19C [K01373; EC 3.4.22.41]
* 103942739: cysteine protease RD19A-like [K01373; EC 3.4.22.41]
* 103962063: cysteine protease RD19A [K01373; EC 3.4.22.41]
* 103962084: cysteine protease RD19A-like [K01373; EC 3.4.22.41]
* 103965628: cysteine protease RD19A-like [K01373; EC 3.4.22.41]
* 103965630: cysteine protease RD19A-like [K01373; EC 3.4.22.41]
* 103931383: probable calcium-binding protein CML47 [K02183]
* 103936833: calmodulin-7 [K02183]
* 103937176: calmodulin-7 [K02183]
* 103942054: squidulin-like [K02183]
* 103946890: calmodulin-like [K02183]
* 103950535: calmodulin [K02183]
* 103950948: probable calcium-binding protein CML45 [K02183]
* 103951055: probable calcium-binding protein CML45 [K02183]
* 103956977: probable calcium-binding protein CML29 [K02183]
* 103958806: probable calcium-binding protein CML45 [K02183]
* 103960085: calmodulin-like protein 11 [K02183]
* 103961295: putative calmodulin-like protein 2 [K02183]
* 103964989: probable calcium-binding protein CML45 [K02183]
* 103926787: elongation factor Tu, chloroplastic [K02358]
* 103942503: elongation factor Tu, mitochondrial-like [K02358]
* 103942852: elongation factor Tu, mitochondrial-like [K02358]
* 103947547: elongation factor Tu, mitochondrial [K02358]
* 103952946: elongation factor Tu, chloroplastic-like [K02358]
* 108868115: elongation factor TuA, chloroplastic-like [K02358]
* 103952262: heat shock protein 90-2 [K04079]
* 103956927: heat shock protein 90-2 [K04079]
* 103958215: heat shock protein 83 [K04079]
* 103964327: heat shock protein 83-like [K04079]
* 103966141: heat shock protein 83-like [K04079]
* 103966169: heat shock protein 83-like [K04079]
* 103943916: mitogen-activated protein kinase kinase 6 isoform X1 [K04368; EC 2.7.12.2]
* 103927389: cyclic nucleotide-gated ion channel 4 [K05391]
* 103936575: cyclic nucleotide-gated ion channel 1-like [K05391]
* 103940174: cyclic nucleotide-gated ion channel 1-like [K05391]
* 103941295: cyclic nucleotide-gated ion channel 1-like [K05391]
* 103943388: cyclic nucleotide-gated ion channel 1-like [K05391]
* 103943414: cyclic nucleotide-gated ion channel 1-like [K05391]
* 103943415: cyclic nucleotide-gated ion channel 1-like [K05391]
* 103943447: cyclic nucleotide-gated ion channel 1-like [K05391]
* 103946353: cyclic nucleotide-gated ion channel 1-like isoform X1 [K05391]
* 103948446: cyclic nucleotide-gated ion channel 1-like isoform X1 [K05391]
* 103956749: protein CNGC15b [K05391]
* 103958154: cyclic nucleotide-gated ion channel 1-like [K05391]
* 103961910: cyclic nucleotide-gated ion channel 2-like [K05391]
* 103962021: protein CNGC15b-like [K05391]
* 103967239: cyclic nucleotide-gated ion channel 1-like [K05391]
* 108865317: cyclic nucleotide-gated ion channel 1-like isoform X1 [K05391]
* 103927703: endoplasmin homolog [K09487]
* 103946600: heat shock protein 90-5, chloroplastic [K09487]
* 103955091: heat shock protein 90-6, mitochondrial [K09487]
* 103964341: protein SGT1 homolog [K12795]
* 103966153: protein SGT1 homolog [K12795]
* 103926704: calcium-dependent protein kinase 26-like [K13412; EC 2.7.11.1]
* 103927303: calcium-dependent protein kinase 3 [K13412; EC 2.7.11.1]
* 103927423: calcium-dependent protein kinase 29 [K13412; EC 2.7.11.1]
* 103929283: calcium-dependent protein kinase SK5-like [K13412; EC 2.7.11.1]
* 103930546: calcium-dependent protein kinase 13 [K13412; EC 2.7.11.1]
* 103930547: calcium-dependent protein kinase 13 [K13412; EC 2.7.11.1]
* 103931473: calcium/calmodulin-dependent serine/threonine-protein kinase [K13412; EC 2.7.11.1]
* 103931474: calcium/calmodulin-dependent serine/threonine-protein kinase [K13412; EC 2.7.11.1]
* 103932874: calcium-dependent protein kinase 26 [K13412; EC 2.7.11.1]
* 103933532: calcium-dependent protein kinase 26-like [K13412; EC 2.7.11.1]
* 103933603: calcium-dependent protein kinase 1-like [K13412; EC 2.7.11.1]
* 103935398: calcium-dependent protein kinase 10-like [K13412; EC 2.7.11.1]
* 103936345: calcium-dependent protein kinase 8-like [K13412; EC 2.7.11.1]
* 103937716: calcium-dependent protein kinase 11-like [K13412; EC 2.7.11.1]
* 103939094: CDPK-related kinase 5-like isoform X1 [K13412; EC 2.7.11.1]
* 103940184: calcium-dependent protein kinase 20-like [K13412; EC 2.7.11.1]
* 103941416: calcium-dependent protein kinase 26-like [K13412; EC 2.7.11.1]
* 103941973: calcium-dependent protein kinase 17-like [K13412; EC 2.7.11.1]
* 103947026: calcium-dependent protein kinase 1-like [K13412; EC 2.7.11.1]
* 103947888: calcium-dependent protein kinase 24-like [K13412; EC 2.7.11.1]
* 103948173: calcium-dependent protein kinase 2-like [K13412; EC 2.7.11.1]
* 103948592: calcium-dependent protein kinase SK5-like [K13412; EC 2.7.11.1]
* 103948598: calcium-dependent protein kinase SK5-like [K13412; EC 2.7.11.1]
* 103948732: CDPK-related kinase 5-like [K13412; EC 2.7.11.1]
* 103951220: calcium-dependent protein kinase 2-like [K13412; EC 2.7.11.1]
* 103951366: calcium-dependent protein kinase 2-like isoform X2 [K13412; EC 2.7.11.1]
* 103951600: CDPK-related kinase 4-like [K13412; EC 2.7.11.1]
* 103952709: LOW QUALITY PROTEIN: calcium-dependent protein kinase 20-like [K13412; EC 2.7.11.1]
* 103952722: calcium-dependent protein kinase 26-like [K13412; EC 2.7.11.1]
* 103953483: calcium-dependent protein kinase 28-like [K13412; EC 2.7.11.1]
* 103955909: calcium-dependent protein kinase 8-like [K13412; EC 2.7.11.1]
* 103956377: CDPK-related kinase 3-like [K13412; EC 2.7.11.1]
* 103956501: CDPK-related kinase 5-like [K13412; EC 2.7.11.1]
* 103956521: CDPK-related kinase 5-like [K13412; EC 2.7.11.1]
* 103958213: calcium-dependent protein kinase 17-like [K13412; EC 2.7.11.1]
* 103958770: calcium-dependent protein kinase 10-like [K13412; EC 2.7.11.1]
* 103959079: calcium-dependent protein kinase 8-like isoform X1 [K13412; EC 2.7.11.1]
* 103960481: CDPK-related kinase 7-like [K13412; EC 2.7.11.1]
* 103963078: calcium-dependent protein kinase 32-like [K13412; EC 2.7.11.1]
* 103963086: calcium-dependent protein kinase 32-like [K13412; EC 2.7.11.1]
* 103963810: calcium-dependent protein kinase 8-like isoform X1 [K13412; EC 2.7.11.1]
* 103964115: calcium-dependent protein kinase 11 [K13412; EC 2.7.11.1]
* 103964258: CDPK-related kinase 3 [K13412; EC 2.7.11.1]
* 103966323: calcium-dependent protein kinase 13-like [K13412; EC 2.7.11.1]
* 103967816: calcium-dependent protein kinase 28-like [K13412; EC 2.7.11.1]
* 103968031: calcium-dependent protein kinase 32-like [K13412; EC 2.7.11.1]
* 103926835: mitogen-activated protein kinase kinase 5-like [K13413; EC 2.7.12.2]
* 103931740: mitogen-activated protein kinase kinase 5-like [K13413; EC 2.7.12.2]
* 103956703: mitogen-activated protein kinase kinase kinase 1-like [K13414; EC 2.7.11.25]
* 103956986: mitogen-activated protein kinase kinase kinase 1-like [K13414; EC 2.7.11.25]
* 103952593: BRASSINOSTEROID INSENSITIVE 1-associated receptor kinase 1-like [K13416; EC 2.7.10.1, 2.7.11.1]
* 103952612: BRASSINOSTEROID INSENSITIVE 1-associated receptor kinase 1-like [K13416; EC 2.7.10.1, 2.7.11.1]
* 103968079: BRASSINOSTEROID INSENSITIVE 1-associated receptor kinase 1-like [K13416; EC 2.7.10.1, 2.7.11.1]
* 103934216: WRKY transcription factor WRKY24-like isoform X1 [K13424]
* 103958932: WRKY transcription factor WRKY24-like isoform X1 [K13424]
* 103962153: probable WRKY transcription factor 33 [K13424]
* 103953377: probable WRKY transcription factor 29 [K13426]
* 103959816: NO-associated protein 1, chloroplastic/mitochondrial-like isoform X1 [K13427]
* 103961947: NO-associated protein 1, chloroplastic/mitochondrial-like isoform X1 [K13427]
* 103948197: lysM domain receptor-like kinase 3 [K13429]
* 103929032: serine/threonine-protein kinase PBS1-like isoform X1 [K13430; EC 2.7.11.1]
* 103938514: serine/threonine-protein kinase CDL1-like isoform X1 [K13430; EC 2.7.11.1]
* 103941019: serine/threonine-protein kinase PBS1-like [K13430; EC 2.7.11.1]
* 103944140: pathogenesis-related genes transcriptional activator PTI5-like [K13433]
* 103929928: PTI1-like tyrosine-protein kinase 3 [K13436; EC 2.7.11.1]
* 103933546: pto-interacting protein 1 [K13436; EC 2.7.11.1]
* 103937410: PTI1-like tyrosine-protein kinase 1 isoform X1 [K13436; EC 2.7.11.1]
* 103937412: PTI1-like tyrosine-protein kinase 1 isoform X1 [K13436; EC 2.7.11.1]
* 103944681: pto-interacting protein 1-like [K13436; EC 2.7.11.1]
* 103950314: pto-interacting protein 1-like [K13436; EC 2.7.11.1]
* 103953080: pto-interacting protein 1-like [K13436; EC 2.7.11.1]
* 103953081: pto-interacting protein 1-like [K13436; EC 2.7.11.1]
* 103953624: PTI1-like tyrosine-protein kinase 3 [K13436; EC 2.7.11.1]
* 103959096: pto-interacting protein 1-like [K13436; EC 2.7.11.1]
* 103940511: respiratory burst oxidase homolog protein E-like [K13447; EC 1.6.3.-, 1.11.1.-]
* 103950760: respiratory burst oxidase homolog protein C-like [K13447; EC 1.6.3.-, 1.11.1.-]
* 103938406: probable calcium-binding protein CML21 [K13448]
* 103939317: calmodulin-like protein 7 [K13448]
* 103945205: probable calcium-binding protein CML44 [K13448]
* 103946765: probable calcium-binding protein CML44 [K13448]
* 103946844: probable calcium-binding protein CML16 [K13448]
* 103950024: putative calcium-binding protein CML19 [K13448]
* 103950581: LOW QUALITY PROTEIN: probable calcium-binding protein CML27 [K13448]
* 103953212: probable calcium-binding protein CML50 [K13448]
* 103956720: calmodulin-like protein 1 [K13448]
* 103961016: probable calcium-binding protein CML23 [K13448]
* 103964491: probable calcium-binding protein CML20 [K13448]
* 103964757: calmodulin-like protein 11 [K13448]
* 103967579: probable calcium-binding protein CML21 [K13448]
* 103967915: probable calcium-binding protein CML13 [K13448]
* 108865550: polcalcin Bet v 4-like [K13448]
* 108868216: polcalcin Bet v 4 [K13448]
* 103934339: pathogenesis-related protein 1-like [K13449]
* 103934345: pathogenesis-related leaf protein 4-like [K13449]
* 103934346: basic form of pathogenesis-related protein 1-like [K13449]
* 103938258: pathogenesis-related leaf protein 6-like [K13449]
* 103967071: pathogenesis-related protein 1-like [K13449]
* 103967079: pathogenesis-related leaf protein 4-like [K13449]
* 108868605: basic form of pathogenesis-related protein 1-like [K13449]
* 103936857: disease resistance protein RPM1-like [K13457]
* 103941246: cysteine and histidine-rich domain-containing protein RAR1-like [K13458]
* 103946660: disease resistance protein RPS2 [K13459]
* 103949028: mitogen-activated protein kinase homolog MMK1-like [K14512; EC 2.7.11.24]
* 103956020: mitogen-activated protein kinase homolog MMK1 [K14512; EC 2.7.11.24]
* 103927574: 3-ketoacyl-CoA synthase 11-like [K15397; EC 2.3.1.199]
* 103927922: 3-ketoacyl-CoA synthase 9-like [K15397; EC 2.3.1.199]
* 103928578: 3-ketoacyl-CoA synthase 19-like [K15397; EC 2.3.1.199]
* 103928579: 3-ketoacyl-CoA synthase 19-like [K15397; EC 2.3.1.199]
* 103928831: 3-ketoacyl-CoA synthase 4 [K15397; EC 2.3.1.199]
* 103929791: 3-ketoacyl-CoA synthase 11-like [K15397; EC 2.3.1.199]
* 103933989: 3-ketoacyl-CoA synthase 4-like [K15397; EC 2.3.1.199]
* 103935476: 3-ketoacyl-CoA synthase 5-like [K15397; EC 2.3.1.199]
* 103936759: 3-ketoacyl-CoA synthase 19-like [K15397; EC 2.3.1.199]
* 103936767: 3-ketoacyl-CoA synthase 19-like [K15397; EC 2.3.1.199]
* 103939135: 3-ketoacyl-CoA synthase 11-like [K15397; EC 2.3.1.199]
* 103939811: 3-ketoacyl-CoA synthase 11-like [K15397; EC 2.3.1.199]
* 103940278: 3-ketoacyl-CoA synthase 5-like [K15397; EC 2.3.1.199]
* 103940571: 3-ketoacyl-CoA synthase 20-like [K15397; EC 2.3.1.199]
* 103941306: 3-ketoacyl-CoA synthase 11-like isoform X1 [K15397; EC 2.3.1.199]
* 103942916: 3-ketoacyl-CoA synthase 1-like [K15397; EC 2.3.1.199]
* 103945678: 3-ketoacyl-CoA synthase 12-like [K15397; EC 2.3.1.199]
* 103946444: 3-ketoacyl-CoA synthase 7-like [K15397; EC 2.3.1.199]
* 103946445: 3-ketoacyl-CoA synthase 7-like [K15397; EC 2.3.1.199]
* 103947136: 3-ketoacyl-CoA synthase 6 isoform X1 [K15397; EC 2.3.1.199]
* 103947140: 3-ketoacyl-CoA synthase 6-like [K15397; EC 2.3.1.199]
* 103947523: 3-ketoacyl-CoA synthase 6-like [K15397; EC 2.3.1.199]
* 103948354: 3-ketoacyl-CoA synthase 19-like [K15397; EC 2.3.1.199]
* 103948356: 3-ketoacyl-CoA synthase 19-like [K15397; EC 2.3.1.199]
* 103948450: 3-ketoacyl-CoA synthase 19-like [K15397; EC 2.3.1.199]
* 103948938: 3-ketoacyl-CoA synthase 12-like [K15397; EC 2.3.1.199]
* 103949661: 3-ketoacyl-CoA synthase 10-like [K15397; EC 2.3.1.199]
* 103952998: 3-ketoacyl-CoA synthase 10-like [K15397; EC 2.3.1.199]
* 103954810: 3-ketoacyl-CoA synthase 4-like [K15397; EC 2.3.1.199]
* 103955399: 3-ketoacyl-CoA synthase 4-like [K15397; EC 2.3.1.199]
* 103956371: 3-ketoacyl-CoA synthase 1 [K15397; EC 2.3.1.199]
* 103963004: 3-ketoacyl-CoA synthase 11 [K15397; EC 2.3.1.199]
* 103965073: LOW QUALITY PROTEIN: 3-ketoacyl-CoA synthase 15 [K15397; EC 2.3.1.199]
* 103966995: 3-ketoacyl-CoA synthase 4-like [K15397; EC 2.3.1.199]
* 108865656: 3-ketoacyl-CoA synthase 19-like [K15397; EC 2.3.1.199]
* 103955058: WRKY transcription factor 1 [K18834]
* 103930401: WRKY transcription factor 2 [K18835]
* WRKY7 (103967562): WRKY transcription factor 2 [K18835]
* 103958804: enhanced disease susceptibility 1 protein [K18875]
* 103943786: mitogen-activated protein kinase 3-like [K20536; EC 2.7.11.24]
* 103948905: mitogen-activated protein kinase 3 [K20536; EC 2.7.11.24]
* 103936959: mitogen-activated protein kinase homolog MMK2-like [K20600; EC 2.7.11.24]
* 103953390: mitogen-activated protein kinase homolog MMK2-like [K20600; EC 2.7.11.24]
* 103956298: mitogen-activated protein kinase homolog MMK2 [K20600; EC 2.7.11.24]
* 103956304: mitogen-activated protein kinase homolog MMK2 [K20600; EC 2.7.11.24]
